Cofactor and Prosthetic Group Biosynthesis in Flavobacterium ummariense DS 12
Subsystem of EMBL GEMs Flavobacterium ummariense DS 12, a genome-scale metabolic model of Flavobacterium ummariense DS 12. It holds 93 reactions and 71 genes.
The model file names no subsystems; reactions are grouped by the subsystem or pathway that their identifiers have in BiGG, VMH, KEGG or MetaCyc, so a group may be only a fragment of its pathway.

reaction | equation | compartment | EC | gene rule | PMID
ADCS: 4-amino-4-deoxychorismate synthase | Chorismate + L-Glutamine => 4-amino-4-deoxychorismate + L-Glutamate | cytosol | 2.6.1.85 | WP_091523909.1 | -
ADCL: 4-aminobenzoate synthase | 4-amino-4-deoxychorismate => 4-Aminobenzoate + H+ + Pyruvate | cytosol | 4.1.3.38 | WP_091521171.1 or WP_091523909.1 | -
DHPS2: Dihydropteroate synthase | 4-Aminobenzoate + 6-hydroxymethyl-dihydropterin pyrophosphate => Dihydropteroate + Diphosphate | cytosol | 2.5.1.15 | WP_091521586.1 | -
DHFS: Dihydrofolate synthase | ATP + Dihydropteroate + L-Glutamate => ADP + 7,8-Dihydrofolate + H+ + Phosphate | cytosol | 6.3.2.17 | WP_091521586.1 or WP_091526365.1 | -
DHFR: Dihydrofolate reductase | 7,8-Dihydrofolate + H+ + NADPH <=> NADP+ + 5,6,7,8-Tetrahydrofolate | cytosol | 1.5.1.3 | WP_091521803.1 | -
DXPS: 1-deoxy-D-xylulose 5-phosphate synthase | Glyceraldehyde 3-phosphate + H+ + Pyruvate => CO2 + 1-deoxy-D-xylulose 5-phosphate | cytosol | 2.2.1.7 | WP_091517382.1 | -
PDX5PS: Pyridoxine 5'-phosphate synthase | 1-deoxy-D-xylulose 5-phosphate + NAD+ + O-Phospho-4-hydroxy-L-threonine => CO2 + H+ + 2 H2O + NADH + Pyridoxine 5'-phosphate + Phosphate | cytosol | - | WP_091522033.1 and WP_091522486.1 | -
PDX5POi: Pyridoxine 5'-phosphate oxidase | O2 + Pyridoxine 5'-phosphate => Hydrogen peroxide + Pyridoxal 5'-phosphate | cytosol | 1.4.3.5 | WP_091525833.1 | -
ALATA_D2: D-alanine transaminase | D-Alanine + Pyridoxal 5'-phosphate => Pyridoxamine 5'-phosphate + Pyruvate | cytosol | - | WP_091519209.1 | -
HYPOE: Hypothetical enyme | H2O + Pyridoxamine 5'-phosphate => Phosphate + Pyridoxamine | cytosol | 3.1.3.74 | - | -
PYAM5PO: Pyridoxamine 5'-phosphate oxidase | H2O + O2 + Pyridoxamine 5'-phosphate => Hydrogen peroxide + Ammonium + Pyridoxal 5'-phosphate | cytosol | 1.4.3.5 | WP_091525833.1 | -
ALATA_L2: Alanine transaminase | L-Alanine + Pyridoxal 5'-phosphate => Pyridoxamine 5'-phosphate + Pyruvate | cytosol | - | WP_091519209.1 | -
GLUTRS: Glutamyl-tRNA synthetase | ATP + L-Glutamate + TRNA (Glu) => AMP + L-Glutamyl-tRNA(Glu) + Diphosphate | cytosol | 6.1.1.24 | WP_091518215.1 | -
GLUTRR: Glutamyl-tRNA reductase | L-Glutamyl-tRNA(Glu) + H+ + NADPH => L-Glutamate 1-semialdehyde + NADP+ + TRNA (Glu) | cytosol | 1.2.1.70 | WP_091517705.1 | -
G1SAT: Glutamate-1-semialdehyde aminotransferase | L-Glutamate 1-semialdehyde <=> 5-Amino-4-oxopentanoate | cytosol | 5.4.3.8 | WP_091522583.1 | -
PPBNGS: Porphobilinogen synthase | 2 5-Amino-4-oxopentanoate => H+ + 2 H2O + Porphobilinogen | cytosol | 4.2.1.24 | WP_091517681.1 | -
HMBS: Hydroxymethylbilane synthase | H2O + 4 Porphobilinogen => Hydroxymethylbilane + 4 Ammonium | cytosol | 4.3.1.8 | WP_091517702.1 | -
UPP3S: Uroporphyrinogen-III synthase | Hydroxymethylbilane => H2O + Uroporphyrinogen III | cytosol | 4.2.1.75 | WP_091517699.1 | -
UPPDC1: Uroporphyrinogen decarboxylase (uroporphyrinogen III) | 4 H+ + Uroporphyrinogen III => 4 CO2 + Coproporphyrinogen III | cytosol | 4.1.1.37 | WP_091517696.1 | -
CPPPGO: Coproporphyrinogen oxidase (O2 required) | Coproporphyrinogen III + 2 H+ + O2 => 2 CO2 + 2 H2O + Protoporphyrinogen IX | cytosol | 1.3.3.3 | WP_091517519.1 or WP_091517689.1 | -
PPPGO: Protoporphyrinogen oxidase (aerobic) | 1.5 O2 + Protoporphyrinogen IX => 3 H2O + Protoporphyrin | cytosol | 1.3.3.4 | WP_091517714.1 or WP_091521332.1 | -
FCLT: Ferrochelatase | Fe2+ + Protoporphyrin => 2 H+ + Protoheme | cytosol | 4.99.1.1 | WP_091517711.1 | -
HEMEOS: Heme O synthase | Farnesyl diphosphate + H2O + Protoheme => Heme O + Diphosphate | cytosol | 2.5.1.- | WP_091525295.1 | -
OHPBAT: O-Phospho-4-hydroxy-L-threonine:2-oxoglutarate aminotransferase | L-Glutamate + 2-Oxo-3-hydroxy-4-phosphobutanoate <=> 2-Oxoglutarate + O-Phospho-4-hydroxy-L-threonine | cytosol | 2.6.1.52 | - | -
OXGDC2: 2-oxoglutarate decarboxylase | 2-Oxoglutarate + H+ + Thiamine diphosphate => CO2 + Succinate semialdehyde-thiamin diphosphate anion | cytosol | 4.1.1.71 | - | -
SHCHCS2: 2-succinyl-6-hydroxy-2,4-cyclohexadiene 1-carboxylate synthase | Isochorismate + Succinate semialdehyde-thiamin diphosphate anion => 2-Succinyl-6-hydroxy-2,4-cyclohexadiene-1-carboxylate + Pyruvate + Thiamine diphosphate | cytosol | - | WP_091526550.1 | -
SUCBZS: O-succinylbenzoate-CoA synthase | 2-Succinyl-6-hydroxy-2,4-cyclohexadiene-1-carboxylate => H2O + O-Succinylbenzoate | cytosol | 4.2.1.113 | WP_091519356.1 | -
SUCBZL: O-succinylbenzoate-CoA ligase | ATP + CoA + O-Succinylbenzoate => AMP + Diphosphate + O-Succinylbenzoyl-CoA | cytosol | 6.2.1.26 | WP_091521682.1 | -
NPHS: Naphthoate synthase | O-Succinylbenzoyl-CoA => CoA + 1,4-Dihydroxy-2-naphthoate | cytosol | 4.1.3.36 | WP_091519862.1 | -
DHNAOT: 1,4-dihydroxy-2-naphthoate octaprenyltransferase | 1,4-Dihydroxy-2-naphthoate + All-trans-Octaprenyl diphosphate => 2-Demethylmenaquinone 8 + CO2 + H+ + Diphosphate | cytosol | - | WP_091519344.1 | -
DHNAOT4: 1,4-dihydroxy-2-naphthoate octaprenyltransferase | 1,4-Dihydroxy-2-naphthoate + H+ + All-trans-Octaprenyl diphosphate => 2-Demethylmenaquinol 8 + CO2 + Diphosphate | cytosol | 2.5.1.74 | WP_091519344.1 | -
AMMQLT8: S-adenosylmethione:2-demthylmenaquinole methyltransferase (menaquinone 8) | 2-Demethylmenaquinol 8 + S-Adenosyl-L-methionine => S-Adenosyl-L-homocysteine + H+ + Menaquinol 8 | cytosol | 2.1.1.163 | WP_091521845.1 or WP_091523097.1 | -
ASP1DC: Aspartate 1-decarboxylase | L-Aspartate + H+ => Beta-Alanine + CO2 | cytosol | 4.1.1.15 | WP_091521060.1 | -
PANTS: Pantothenate synthase | Beta-Alanine + ATP + (R)-Pantoate => AMP + H+ + (R)-Pantothenate + Diphosphate | cytosol | 6.3.2.1 | WP_091521057.1 | -
PNTK: Pantothenate kinase | ATP + (R)-Pantothenate => D-4'-Phosphopantothenate + ADP + H+ | cytosol | 2.7.1.33 | WP_091523060.1 or WP_091524004.1 | -
PPNCL2: Phosphopantothenate-cysteine ligase | D-4'-Phosphopantothenate + CTP + L-Cysteine => N-((R)-4-Phosphopantothenoyl)-L-cysteine + CMP + H+ + Diphosphate | cytosol | 6.3.2.5 | WP_091525105.1 | -
PPCDC: Phosphopantothenoylcysteine decarboxylase | N-((R)-4-Phosphopantothenoyl)-L-cysteine + H+ => CO2 + Pantetheine 4'-phosphate | cytosol | 4.1.1.36 | WP_091525105.1 | -
PTPATi: Pantetheine-phosphate adenylyltransferase | ATP + H+ + Pantetheine 4'-phosphate => Dephospho-CoA + Diphosphate | cytosol | 2.7.7.3 | WP_091523891.1 | -
DPCOAK: Dephospho-CoA kinase | ATP + Dephospho-CoA => ADP + CoA + H+ | cytosol | 2.7.1.24 | WP_091526160.1 | -
ASPO6: L-aspartate oxidase | L-Aspartate + O2 => H+ + Hydrogen peroxide + Iminoaspartate | cytosol | 1.4.3.16 | - | -
QULNS: Quinolinate synthase | Dihydroxyacetone phosphate + Iminoaspartate => 2 H2O + Phosphate + Quinolinate | cytosol | 2.5.1.72 | - | -
NNDPR: Nicotinate-nucleotide diphosphorylase (carboxylating) | 2 H+ + 5-Phospho-alpha-D-ribose 1-diphosphate + Quinolinate => CO2 + Nicotinate D-ribonucleotide + Diphosphate | cytosol | 2.4.2.19 | WP_091521564.1 | -
BTS3r: Biotin synthase | Dethiobiotin + 2 Sulfur <=> Biotin + Hydrogen sulfide | cytosol | 2.8.1.6 | - | -
DB4PS: 3,4-Dihydroxy-2-butanone-4-phosphate synthase | D-Ribulose 5-phosphate => 3,4-dihydroxy-2-butanone 4-phosphate + Formate + H+ | cytosol | 4.1.99.12 | WP_091525829.1 | -
RBFSa: Riboflavin synthase | 4-(1-D-Ribitylamino)-5-aminouracil + 3,4-dihydroxy-2-butanone 4-phosphate => 6,7-Dimethyl-8-(1-D-ribityl)lumazine + 2 H2O + Phosphate | cytosol | 2.5.1.78 | WP_091521357.1 or WP_091522489.1 or (WP_091521357.1 and WP_091522489.1) | -
RBFSb: Riboflavin synthase | 2 6,7-Dimethyl-8-(1-D-ribityl)lumazine => 4-(1-D-Ribitylamino)-5-aminouracil + Riboflavin | cytosol | 2.5.1.9 | WP_091521357.1 or WP_091522489.1 or (WP_091521357.1 and WP_091522489.1) | -
RBFK: Riboflavin kinase | ATP + Riboflavin => ADP + FMN + H+ | cytosol | 2.7.1.26 | WP_091524973.1 | -
FMNAT: FMN adenylyltransferase | ATP + FMN + H+ => FAD + Diphosphate | cytosol | 2.7.7.2 | WP_091524973.1 | -
FMNRx: FMN reductase | FMN + H+ + NADH => Reduced FMN + NAD+ | cytosol | 1.5.1.42 | WP_091523696.1 or WP_091526259.1 | -
FMNRx2: FMN reductase | FMN + H+ + NADPH => Reduced FMN + NADP+ | cytosol | 1.5.1.39 | WP_091523696.1 | -
E4PD: Erythrose 4-phosphate dehydrogenase | D-Erythrose 4-phosphate + H2O + NAD+ <=> 4-Phospho-D-erythronate + 2 H+ + NADH | cytosol | 1.2.1.72 | WP_091518839.1 or WP_091519727.1 | -
PERD: Erythronate 4-phosphate (4per) dehydrogenase | 4-Phospho-D-erythronate + NAD+ <=> H+ + NADH + 2-Oxo-3-hydroxy-4-phosphobutanoate | cytosol | 1.1.1.290 | WP_091523347.1 | -
GDPDPK: GDP diphosphokinase | ATP + GDP => AMP + H+ + Guanosine 3',5'-bis(diphosphate) | cytosol | 2.7.6.5 | WP_091519912.1 | -
PPGPPDP: Guanosine-3',5'-bis(diphosphate) 3'-diphosphatase | H2O + Guanosine 3',5'-bis(diphosphate) => GDP + Diphosphate | cytosol | 3.1.7.2 | WP_091525754.1 | -
GTHOr: Glutathione oxidoreductase | Oxidized glutathione + H+ + NADPH <=> 2 Reduced glutathione + NADP+ | cytosol | 1.8.1.7 | - | -
GTPCI: GTP cyclohydrolase I | GTP + H2O => 2-Amino-4-hydroxy-6-(erythro-1,2,3-trihydroxypropyl)dihydropteridine triphosphate + Formate + H+ | cytosol | 3.5.4.16 | WP_091517291.1 | -
DNTPPA: Dihydroneopterin triphosphate pyrophosphatase | 2-Amino-4-hydroxy-6-(erythro-1,2,3-trihydroxypropyl)dihydropteridine triphosphate + H2O => Dihydroneopterin monophosphate + H+ + Diphosphate | cytosol | 3.6.1.67 | WP_091522995.1 or WP_091524756.1 | -
DNMPPA: Dihydroneopterin monophosphate dephosphorylase | Dihydroneopterin monophosphate + H2O => Dihydroneopterin + Phosphate | cytosol | 3.6.1.- | WP_091522995.1 or WP_091524756.1 | -
DHNPA2r: Dihydroneopterin aldolase reversible | Dihydroneopterin <=> 6-hydroxymethyl dihydropterin + Glycolaldehyde | cytosol | 4.1.2.25 | WP_091518248.1 or WP_091526187.1 | -
HPPK2: 6-hydroxymethyl-dihydropterin pyrophosphokinase | 6-hydroxymethyl dihydropterin + ATP => 6-hydroxymethyl-dihydropterin pyrophosphate + AMP + H+ | cytosol | 2.7.6.3 | - | -
GTPCII2: GTP cyclohydrolase II (25drapp) | GTP + 3 H2O => 2,5-Diamino-6-(ribosylamino)-4-(3H)-pyrimidinone 5'-phosphate + Formate + 2 H+ + Diphosphate | cytosol | 3.5.4.25 | WP_091525829.1 | -
DHPPDA2: Diaminohydroxyphosphoribosylaminopryrimidine deaminase (25drapp) | 2,5-Diamino-6-(ribosylamino)-4-(3H)-pyrimidinone 5'-phosphate + H+ + H2O => 5-Amino-6-(5'-phosphoribosylamino)uracil + Ammonium | cytosol | 3.5.4.26 | WP_091521329.1 | -
APRAUR: 5-amino-6-(5-phosphoribosylamino)uracil reductase | 5-Amino-6-(5'-phosphoribosylamino)uracil + H+ + NADPH => 5-Amino-6-(5'-phosphoribitylamino)uracil + NADP+ | cytosol | 1.1.1.193 | WP_091521329.1 or (WP_091521357.1 and WP_091522489.1) | -
PMDPHT: Pyrimidine phosphatase | 5-Amino-6-(5'-phosphoribitylamino)uracil + H2O => 4-(1-D-Ribitylamino)-5-aminouracil + Phosphate | cytosol | 3.1.3.- | WP_091521357.1 and WP_091522489.1 | -
GTPDPK: GTP diphosphokinase | ATP + GTP => AMP + Guanosine 3'-diphosphate 5'-triphosphate + H+ | cytosol | 2.7.6.5 | WP_091519912.1 | -
GDPTPDP: Guanosine 3'-diphosphate 5'-triphosphate 3'-diphosphatase | Guanosine 3'-diphosphate 5'-triphosphate + H2O => GTP + Diphosphate | cytosol | 3.1.7.2 | WP_091525754.1 | -
GTPDPDP: Guanosine-5'-triphosphate,3'-diphosphate diphosphatase | Guanosine 3'-diphosphate 5'-triphosphate + H2O => H+ + Phosphate + Guanosine 3',5'-bis(diphosphate) | cytosol | 3.6.1.40 | WP_091519151.1 | -
ICHORS: Isochorismate synthase | Chorismate <=> Isochorismate | cytosol | 5.4.4.2 | WP_091526025.1 | -
IPDDI: Isopentenyl-diphosphate D-isomerase | Isopentenyl diphosphate <=> Dimethylallyl diphosphate | cytosol | 5.3.3.2 | WP_091521508.1 | -
DMATT: Dimethylallyltranstransferase | Dimethylallyl diphosphate + Isopentenyl diphosphate => Geranyl diphosphate + Diphosphate | cytosol | 2.5.1.1 | WP_091522911.1 | -
GRTT: Geranyltranstransferase | Geranyl diphosphate + Isopentenyl diphosphate => Farnesyl diphosphate + Diphosphate | cytosol | 2.5.1.10 | WP_091522911.1 or WP_091526307.1 | -
OCTDPS: Octaprenyl pyrophosphate synthase | Farnesyl diphosphate + 5 Isopentenyl diphosphate => All-trans-Octaprenyl diphosphate + 5 Diphosphate | cytosol | 2.5.1.90 | - | -
UDCPDPS: Undecaprenyl diphosphate synthase | Farnesyl diphosphate + 8 Isopentenyl diphosphate => 8 Diphosphate + Undecaprenyl diphosphate | cytosol | 2.5.1, 2.5.1.31, 2.5.1. | WP_091522048.1 | -
LIPOCT: Lipoyl(octanoyl) transferase | H+ + Octanoyl-ACP (n-C8:0ACP) => Acyl carrier protein + Octanoate (protein bound) | cytosol | - | WP_091522655.1 | -
LIPOS: Lipoate synthase | [4Fe-4S] iron-sulfur cluster + 2 S-Adenosyl-L-methionine + H+ + NAD+ + Octanoate (protein bound) => [2Fe-2S] iron-sulfur cluster + 2 5'-Deoxyadenosine + 2 Fe2+ + Lipoate (protein bound) + 2 L-Methionine + NADH | cytosol | - | WP_091518843.1 | -
BTS5: Biotin synthase | [2Fe-2S] iron-sulfur cluster + S-Adenosyl-L-methionine + Dethiobiotin => [2Fe-1S] desulfurated iron-sulfur cluster + Biotin + 5'-Deoxyadenosine + H+ + L-Methionine | cytosol | - | - | -
I2FE2SR: ISC [2Fe-2S] regeneration | [2Fe-1S] desulfurated iron-sulfur cluster + IscS with bound sulfur + IscU scaffold protein => 4 H+ + IscS sulfur acceptor protein + IscU with bound [2Fe-2S] cluster | cytosol | - | - | -
ICYSDS: ISC Cysteine desulfuration | L-Cysteine + IscS sulfur acceptor protein => L-Alanine + IscS with bound sulfur | cytosol | - | WP_091519828.1 | -
I2FE2SS2: ISC [2Fe-2S] Synthesis II | FADH2 + 2 Fe2+ + 2 IscS with bound sulfur + IscU with bound [2Fe-2S] cluster => FAD + 6 H+ + 2 IscS sulfur acceptor protein + IscU with two bound [2Fe-2S] clusters | cytosol | - | - | -
I4FE4SR: ISC [4Fe-4S] Reduction | FADH2 + 2 H+ + IscU with two bound [2Fe-2S] clusters => FAD + IscU with bound [4Fe-4S] cluster | cytosol | - | - | -
I4FE4ST: ISC [4Fe-4S] Transfer | 4 H+ + IscU with bound [4Fe-4S] cluster => [4Fe-4S] iron-sulfur cluster + IscU scaffold protein | cytosol | - | - | -
I2FE2ST: ISC [2Fe-2S] Transfer | 4 H+ + IscU with bound [2Fe-2S] cluster => [2Fe-2S] iron-sulfur cluster + IscU scaffold protein | cytosol | - | - | -
5DOAN: 5'-deoxyadenosine nuclosidase | 5'-Deoxyadenosine + H2O => 5'-deoxyribose + Adenine | cytosol | - | - | -
MOHMT: 3-methyl-2-oxobutanoate hydroxymethyltransferase | 3-Methyl-2-oxobutanoate + H2O + 5,10-Methylenetetrahydrofolate => 2-Dehydropantoate + 5,6,7,8-Tetrahydrofolate | cytosol | 2.1.2.11 | WP_091525963.1 | -
DPR: 2-dehydropantoate 2-reductase | 2-Dehydropantoate + H+ + NADPH => NADP+ + (R)-Pantoate | cytosol | 1.1.1.169 | - | -
NADDP: NAD diphosphatase | H2O + NAD+ => AMP + 2 H+ + NMN | cytosol | 3.6.1.9 | WP_091525134.1 | -
NMNAT: Nicotinamide-nucleotide adenylyltransferase | ATP + H+ + NMN => NAD+ + Diphosphate | cytosol | 2.7.7.18 | WP_091520782.1 | -
NADK: NAD kinase | ATP + NAD+ => ADP + H+ + NADP+ | cytosol | 2.7.1.23 | WP_091522041.1 | -
NADS1: NAD synthase (nh3) | ATP + Deamino-NAD+ + Ammonium => AMP + H+ + NAD+ + Diphosphate | cytosol | 6.3.1.5 | WP_091517961.1 or WP_091524462.1 | -
PYDXK: Pyridoxal kinase | ATP + Pyridoxal => ADP + H+ + Pyridoxal 5'-phosphate | cytosol | 2.7.1.35 | - | -
RNMK: Ribosylnicotinamide kinase | ATP + N Ribosylnicotinamide C11H15N2O5 => ADP + H+ + NMN | cytosol | 2.7.1.22 | - | -
TMK: Thiamine kinase | ATP + Thiamin => ADP + H+ + Thiamin monophosphate | cytosol | 2.7.1.89 | - | -
TMPK: Thiamine-phosphate kinase | ATP + Thiamin monophosphate => ADP + Thiamine diphosphate | cytosol | 2.7.4.16 | WP_091522507.1 | -